thiosulfate disproportionation IV (rhodanese)

Organism: Trifolium pratense
Source: RedcloverCyc enzyme list, placed on PMN pathways by enzyme name (computationally predicted pathway/genome database)

Reactions in order:
1. thiosulfate + hydrogen cyanide => 2 H+ + sulfite + thiocyanate (EC 2.8.1.1; THIOSULFATE-SULFURTRANSFERASE-RXN; location: periplasm (sensu Gram-negative Bacteria), cytosol)
   enzyme: thiosulfate sulfurtransferase, encoded by TP57577_TGAC_V2_GENE33813, TP57577_TGAC_V2_GENE31335, TP57577_TGAC_V2_GENE31338, TP57577_TGAC_V2_GENE25142

Genes (4): TP57577_TGAC_V2_GENE33813, TP57577_TGAC_V2_GENE31335, TP57577_TGAC_V2_GENE31338, TP57577_TGAC_V2_GENE25142

Identifier: PWY-5350
Pathway class: Thiosulfate Disproportionation
Evidence in the reference record: experimental

Summary (from the reference record of this pathway):
Cyanide may be produced in plants during a number of biochemical processes including cyanogenic glucoside degradation and ethylene biosynthesis I (plants) (rev in ). Cyanide is quite toxic and plants need mechanisms to protect themselves from this compound. β-cyanoalanine synthases appear to play a primary role in cyanide detoxification in plants (shown in the cyanide degradation pathway), however, other mechansims, such as the thiosulfanate disproportionation depicted in this pathway, may also be part of the cyanide detoxification process. Although the majority of cyanide may be actively metabolised by plants, cyanide may also contribute to the regulation of several plant processes such as ethylene biosynthesis, nitrate assimiliation, and seed germination. Arabidopsis plants have been shown to have thiosulfate sulfurtransferase activity that increases during the 5th and 6th week of the plant growth period [PMID 17408957]. Several sulfurtransferase enzymes have been shown to accept thiosulfate as a substrate in vitro, including ST1 (3-mercaptopyruvate sulfurtransferase), ST2 (3-mercaptopyruvate sulfurtransferase), and ST16 (sulfurtransferase), however, based on their low activity with this substrate, these are not good candidates for participating in this pathway in vivo [PMID 12482606, 10951223]. However, STR18 shows a high degree of activity in vitro [PMID 12482606] and its expression levels are only detectable in 5 and 6 week-old plants, closely matching the rise in thiosulfate sulfurtransferase activity observed in mature plants [PMID 17408957].
